Protein homeostasis > ubiquitin-proteasome system > ubiquitin-fold protein conjugation > ubiquitin conjugation (ubiquitylation) > ubiquitin-activating E1 protein (UBA)
Brachypodium distachyon, MapMan bin assignment (PLAZA 5.0)

Identifier: 19.2.2.1.2
Parent bin: Protein homeostasis > ubiquitin-proteasome system > ubiquitin-fold protein conjugation > ubiquitin conjugation (ubiquitylation)

Genes assigned to this bin (4):
LOC100836710, LOC100840763, LOC100842312, Bradi1g65325
